MapMan bin: Protein modification > phosphorylation > protein serine/threonine phosphatase superfamily > PPP Fe-Zn-dependent phosphatase families > PP6-class phosphatase
Species: Olea europaea
Database: MapMan bin assignment (PLAZA 5.0)
Identifier: 18.4.25.1.5
Parent bin: Protein modification > phosphorylation > protein serine/threonine phosphatase superfamily > PPP Fe-Zn-dependent phosphatase families

Genes assigned to this bin (1):
- Oeu062061.1
